A KEGG organism pathway
Organism: Glycocaulis abyssi (Prokaryotes > Bacteria > Alphaproteobacteria > Glycocaulis)
The steps and any description are KEGG's general ones. This genome's genes are matched to them by orthology.
Only part of this genome's gene assignments is listed here.

## Genes
- ligA (AB6B38_00325): DNA ligase (NAD+) [K01972; EC 6.5.1.2]
- polA (AB6B38_11680): DNA polymerase I [K02335; EC 2.7.7.7]
- AB6B38_09095: ATP-dependent helicase [K03657; EC 5.6.2.4]
- uvrA (AB6B38_04915): excinuclease ABC subunit A [K03701]
- uvrB (AB6B38_09045): excinuclease ABC subunit B [K03702]
- uvrC (AB6B38_13465): excinuclease ABC subunit C [K03703]
- mfd (AB6B38_04275): transcription-repair coupling factor (superfamily II helicase) [K03723; EC 5.6.2.4]

The pathway described above: Nucleotide excision repair - Glycocaulis abyssi
KEGG pathway gaby03420
Class: Genetic Information Processing > Replication and repair
